A KEGG organism pathway
Organism: Aristaeella hokkaidonensis (Prokaryotes > Bacteria > Clostridia > Aristaeella)
Genes are placed on KEGG's reference pathway by orthology. The organism may not use every step.
Only part of this genome's gene assignments is listed here.

[Reactions]
- L-Tyrosine <=> 3-(4-Hydroxyphenyl)pyruvate. L-Tyrosine + 2-Oxoglutarate <=> 3-(4-Hydroxyphenyl)pyruvate + L-Glutamate (R00734, EC 2.6.1.9). Catalysed by histidinol-phosphate aminotransferase: JYE49_06695.
- 3,4-Dihydroxyphenylethyleneglycol <=> 3,4-Dihydroxymandelaldehyde. 3,4-Dihydroxyphenylethyleneglycol + NAD+ <=> 3,4-Dihydroxymandelaldehyde + NADH + H+ (R04880, EC 1.1.1.1). Catalysed by acetaldehyde dehydrogenase / alcohol dehydrogenase: adhE (JYE49_08025).

Name of this pathway: Tyrosine metabolism - Aristaeella hokkaidonensis
KEGG pathway ahc00350
Class: Metabolism > Amino acid metabolism
